Ribosome - Proteus vulgaris
KEGG pathway pvg03010
Organism: Proteus vulgaris (Prokaryotes > Bacteria > Enterobacteria > Proteus)
Derived from the reference map by orthology, which does not show that the pathway is active here.
Class: Genetic Information Processing > Translation

## Genes
* CRN77_16265: 30S ribosomal protein S1 [K02945]
* rpsB (CRN77_07575): 30S ribosomal protein S2 [K02967]
* CRN77_03360: 30S ribosomal protein S3 [K02982]
* CRN77_03270: 30S ribosomal protein S4 [K02986]
* rpsE (CRN77_03305): 30S ribosomal protein S5 [K02988]
* CRN77_02790: 30S ribosomal protein S6 [K02990]
* CRN77_05615: 30S ribosomal protein S7 [K02992]
* CRN77_03320: 30S ribosomal protein S8 [K02994]
* CRN77_01400: 30S ribosomal protein S9 [K02996]
* CRN77_03395: 30S ribosomal protein S10 [K02946]
* CRN77_03275: 30S ribosomal protein S11 [K02948]
* CRN77_05610: 30S ribosomal protein S12 [K02950]
* CRN77_03280: 30S ribosomal protein S13 [K02952]
* CRN77_03325: 30S ribosomal protein S14 [K02954]
* CRN77_02555: 30S ribosomal protein S15 [K02956]
* CRN77_17630: 30S ribosomal protein S16 [K02959]
* rpsQ (CRN77_03345): 30S ribosomal protein S17 [K02961]
* rpsR (CRN77_02780): 30S ribosomal protein S18 [K02963]
* CRN77_03370: 30S ribosomal protein S19 [K02965]
* CRN77_01095: 30S ribosomal protein S20 [K02968]
* CRN77_07180: 30S ribosomal protein S21 [K02970]
* CRN77_05645: 50S ribosomal protein L1 [K02863]
* CRN77_03375: 50S ribosomal protein L2 [K02886]
* CRN77_03390: 50S ribosomal protein L3 [K02906]
* CRN77_03385: 50S ribosomal protein L4 [K02926]
* CRN77_03330: 50S ribosomal protein L5 [K02931]
* CRN77_03315: 50S ribosomal protein L6 [K02933]
* CRN77_05655: 50S ribosomal protein L7/L12 [K02935]
* CRN77_02775: 50S ribosomal protein L9 [K02939]
* CRN77_05650: 50S ribosomal protein L10 [K02864]
* rplK (CRN77_05640): 50S ribosomal protein L11 [K02867]
* CRN77_01405: 50S ribosomal protein L13 [K02871]
* CRN77_03340: 50S ribosomal protein L14 [K02874]
* CRN77_03295: 50S ribosomal protein L15 [K02876]
* CRN77_03355: 50S ribosomal protein L16 [K02878]
* rplQ (CRN77_03260): 50S ribosomal protein L17 [K02879]
* CRN77_03310: 50S ribosomal protein L18 [K02881]
* rplS (CRN77_17615): 50S ribosomal protein L19 [K02884]
* CRN77_13960: 50S ribosomal protein L20 [K02887]
* rplU (CRN77_02645): 50S ribosomal protein L21 [K02888]
* rplV (CRN77_03365): 50S ribosomal protein L22 [K02890]
* CRN77_03380: 50S ribosomal protein L23 [K02892]
* CRN77_03335: 50S ribosomal protein L24 [K02895]
* CRN77_15205: 50S ribosomal protein L25 [K02897]
* CRN77_02640: 50S ribosomal protein L27 [K02899]
* CRN77_03935: 50S ribosomal protein L28 [K02902]
* CRN77_03350: 50S ribosomal protein L29 [K02904]
* CRN77_03300: 50S ribosomal protein L30 [K02907]
* CRN77_02760: type B 50S ribosomal protein L31 [K02909]
* CRN77_03595: 50S ribosomal protein L31 [K02909]
* CRN77_14905: 50S ribosomal protein L32 [K02911]
* rpmG (CRN77_03930): 50S ribosomal protein L33 [K02913]
* rpmH (CRN77_04055): 50S ribosomal protein L34 [K02914]
* CRN77_13965: 50S ribosomal protein L35 [K02916]
* CRN77_02755: 50S ribosomal protein L36 [K02919]
* CRN77_03285: 50S ribosomal protein L36 [K02919]
* CRN77_02035: 16S ribosomal RNA [K01977]
* CRN77_17550: 23S ribosomal RNA [K01980]
* CRN77_05770: 23S ribosomal RNA [K01980]
* CRN77_03175: 23S ribosomal RNA [K01980]
* rrf (CRN77_02020): 5S ribosomal RNA [K01985]
